Glyoxylate cycle in Usitatibacter rugosus

Class: Carbohydrate metabolism. Proteins placed by automatic annotation (unreviewed entries).

Sub-pathway: (S)-malate from isocitrate
Step 2 of 2: malate synthase (EC 2.3.3.9). Genes: aceB (DSM104443_04165, A0A6M4H0P8)
  glyoxylate + acetyl-CoA + H2O = (S)-malate + CoA + H(+) [RHEA:18181]
